# Galactose metabolism - Methylocystis bryophila
KEGG pathway mbry00052
Organism: Methylocystis bryophila (Prokaryotes > Bacteria > Alphaproteobacteria > Methylocystis)
Genes are placed on KEGG's reference pathway by orthology. The organism may not use every step.
Class: Metabolism > Carbohydrate metabolism

[UDP-Gal biosynthesis, Gal => UDP-Gal (module M00554, complete in this genome)]
1. alpha-D-Galactose => alpha-D-Galactose 1-phosphate. ATP + alpha-D-Galactose <=> ADP + alpha-D-Galactose 1-phosphate (R01092, EC 2.7.1.6). Catalysed by galactokinase: B1812_16100.
2. alpha-D-Galactose 1-phosphate <=> UDP-alpha-D-galactose. UDP-glucose + alpha-D-Galactose 1-phosphate <=> D-Glucose 1-phosphate + UDP-alpha-D-galactose (R00955, EC 2.7.7.12). Catalysed by UDPglucose--hexose-1-phosphate uridylyltransferase: B1812_16105.

[Further reactions]
* UDP-alpha-D-galactose <=> UDP-glucose. UDP-glucose <=> UDP-alpha-D-galactose (R00291, EC 5.1.3.2). Catalysed by UDP-glucose 4-epimerase: B1812_09585, B1812_17370.
* D-Tagatose 6-phosphate <=> D-Tagatose 1,6-bisphosphate. D-Tagatose 6-phosphate + ATP <=> D-Tagatose 1,6-bisphosphate + ADP (R03236, EC 2.7.1.11). Catalysed by ATP-dependent phosphofructokinase / diphosphate-dependent phosphofructokinase: B1812_09340.
* alpha-D-Glucose <=> alpha-D-Glucose 6-phosphate. ATP + alpha-D-Glucose <=> ADP + alpha-D-Glucose 6-phosphate (R01786, EC 2.7.1.2). Catalysed by glucokinase: B1812_15765.
* Galactan => D-Galactose. Galactan + H2O <=> D-Galactose + Galactan (R01105, EC 3.2.1.23). Catalysed by beta-galactosidase: B1812_16095.
* D-Glucose 1-phosphate <=> UDP-glucose. UTP + D-Glucose 1-phosphate <=> Diphosphate + UDP-glucose (R00289, EC 2.7.7.9). Catalysed by UTP--glucose-1-phosphate uridylyltransferase: B1812_09590.
* D-Glucose 1-phosphate <=> alpha-D-Glucose 6-phosphate (R00959, EC 5.4.2.2). Catalysed by phosphomannomutase / phosphoglucomutase: B1812_02305.

[Modules complete in this genome]
* UDP-Gal biosynthesis, Gal => UDP-Gal (M00554)
